Threonine and Lysine Metabolism in Endozoicomonas atrinae WP70
Subsystem of EMBL GEMs Endozoicomonas atrinae WP70, a genome-scale metabolic model of Endozoicomonas atrinae WP70. It holds 14 reactions and 20 genes.
The model file names no subsystems; reactions are grouped by the subsystem or pathway that their identifiers have in BiGG, VMH, KEGG or MetaCyc, so a group may be only a fragment of its pathway.

1. Aspartate kinase, EC 2.7.2.4
   L-Aspartate + ATP <-> 4-Phospho-L-aspartate + ADP  (cytosol)
   Genes: WP_066017921.1

2. Aspartate-semialdehyde dehydrogenase, EC 1.2.1.11
   L-Aspartate 4-semialdehyde + NADP+ + Phosphate <-> 4-Phospho-L-aspartate + H+ + NADPH  (cytosol)
   Genes: WP_066014209.1 or WP_066014212.1

3. L-allo-threonine dehydrogenase, EC 1.1.1.381
   L-Allo-threonine + NADP+ <-> L-2-Amino-3-oxobutanoate + H+ + NADPH  (cytosol)
   Genes: WP_066015462.1 or WP_083232701.1

4. Homoserine dehydrogenase (NADPH), EC 1.1.1.3
   L-Homoserine + NADP+ <-> L-Aspartate 4-semialdehyde + H+ + NADPH  (cytosol)
   Genes: WP_083232794.1

5. Dihydrodipicolinate synthase
   L-Aspartate 4-semialdehyde + Pyruvate -> 2,3-Dihydrodipicolinate + H+ + 2 H2O  (cytosol)
   Genes: WP_066014294.1

6. Dihydrodipicolinate reductase (NADPH), EC 1.3.1.26
   2,3-Dihydrodipicolinate + H+ + NADPH -> NADP+ + 2,3,4,5-Tetrahydrodipicolinate  (cytosol)
   Genes: WP_083232618.1

7. Tetrahydrodipicolinate succinylase, EC 2.3.1.117
   H2O + Succinyl-CoA + 2,3,4,5-Tetrahydrodipicolinate -> CoA + N-Succinyl-2-L-amino-6-oxoheptanedioate  (cytosol)
   Genes: WP_066014391.1

8. Succinyldiaminopimelate transaminase, EC 2.6.1.17
   2-Oxoglutarate + N-Succinyl-LL-2,6-diaminoheptanedioate <-> L-Glutamate + N-Succinyl-2-L-amino-6-oxoheptanedioate  (cytosol)
   Genes: WP_066014059.1

9. Homoserine kinase, EC 2.7.1.39
   ATP + L-Homoserine -> ADP + H+ + O-Phospho-L-homoserine  (cytosol)
   Genes: WP_066013556.1

10. Threonine synthase, EC 4.2.3.1
   H2O + O-Phospho-L-homoserine -> Phosphate + L-Threonine  (cytosol)
   Genes: WP_066016318.1 or WP_066017169.1

11. Succinyl-diaminopimelate desuccinylase, EC 3.5.1.18
   H2O + N-Succinyl-LL-2,6-diaminoheptanedioate -> LL-2,6-Diaminoheptanedioate + Succinate  (cytosol)
   Genes: WP_066013928.1 or WP_066013972.1 or WP_066017508.1 or WP_083232793.1

12. Diaminopimelate epimerase, EC 5.1.1.7
   LL-2,6-Diaminoheptanedioate <-> Meso-2,6-Diaminoheptanedioate  (cytosol)
   Genes: WP_066016206.1

13. Diaminopimelate decarboxylase, EC 4.1.1.20
   Meso-2,6-Diaminoheptanedioate + H+ -> CO2 + L-Lysine  (cytosol)
   Genes: WP_066016207.1 or WP_083232665.1

14. Lysine decarboxylase, EC 4.1.1.18
   H+ + L-Lysine -> 1,5-Diaminopentane + CO2  (cytosol)